Organism: Gordonia alkanivorans CGMCC 6845. Proteins placed by automatic annotation (unreviewed entries).

Member: glycine hydroxymethyltransferase (EC 2.1.2.1). Genes: glyA (V525_00870, W9DJD7), glyA (V525_02090, W9DMT4)
  (6R)-5,10-methylene-5,6,7,8-tetrahydrofolate + glycine + H2O = (6S)-5,6,7,8-tetrahydrofolate + L-serine [RHEA:15481]
Member: methylenetetrahydrofolate reductase (NADH) (EC 1.5.1.54); methylenetetrahydrofolate reductase [NAD(P)H] (EC 1.5.1.20). Genes: V525_19590 (W9DFG0)
  (6S)-5-methyl-5,6,7,8-tetrahydrofolate + NAD(+) = (6R)-5,10-methylene-5,6,7,8-tetrahydrofolate + NADH + H(+) [RHEA:19821]
Member: methenyltetrahydrofolate cyclohydrolase (EC 3.5.4.9); methylenetetrahydrofolate dehydrogenase (NADP(+)) (EC 1.5.1.5). Genes: folD (V525_01285, W9DJJ5)
  (6R)-5,10-methenyltetrahydrofolate + H2O = (6R)-10-formyltetrahydrofolate + H(+) [RHEA:23700]
  (6R)-5,10-methylene-5,6,7,8-tetrahydrofolate + NADP(+) = (6R)-5,10-methenyltetrahydrofolate + NADPH [RHEA:22812]

Pathway: tetrahydrofolate interconversion (one-carbon metabolism) in Gordonia alkanivorans CGMCC 6845.
